Organism: Ananas comosus
Source: MapMan bin assignment (PLAZA 5.0)

Genes assigned to this bin (2):
- LOC109722238 (30S ribosomal protein S6 alpha, chloroplastic)
- Aco003724

MapMan bin: Protein biosynthesis > organelle machinery > plastidial ribosome > small ribosomal subunit proteome > component psRPS6
Identifier: 17.7.2.2.6
Parent bin: Protein biosynthesis > organelle machinery > plastidial ribosome > small ribosomal subunit proteome
